DNA damage response > homologous recombination repair (HR) > Smc5-Smc6 complex > NSE1-NSE3-NSE4 subcomplex > Kleisin-like bridging component NSE4
Musa acuminata, MapMan bin assignment (PLAZA 5.0)

Identifier: 14.3.6.2.1
Parent bin: DNA damage response > homologous recombination repair (HR) > Smc5-Smc6 complex > NSE1-NSE3-NSE4 subcomplex

Genes assigned to this bin (3):
- Ma04_g09310
- Ma04_g25950
- Ma09_g18720
